Menaquinone biosynthesis in Desulfovibrio desulfuricans IC1

Genome GCF_017815575.1 (Thermodesulfobacteriota); 7 of 12 orthologous groups present.

- MenH, 2-succinyl-6-hydroxy-2,4-cyclohexadiene-1-carboxylate synthase (COG0596; EC 4.2.99.20): J8J02_RS12735 (WP_209818128.1, 171 aa)
- MenE/FadK, O-succinylbenzoic acid-CoA ligase (COG0318; EC 6.2.1.26): J8J02_RS04365 (WP_209818901.1, 1305 aa), J8J02_RS07300 (WP_022657424.1, 587 aa), J8J02_RS08085 (WP_209817405.1, 403 aa), J8J02_RS14195 (WP_022658902.1, 559 aa)
- FadM, 1,4-dihydroxy-2-naphthoyl-CoA hydrolase (COG0824; EC 3.1.2.28): J8J02_RS04480 (WP_034605091.1, 128 aa), J8J02_RS08115 (WP_022658794.1, 160 aa), J8J02_RS08420 (WP_022658732.1, 150 aa)
- MenA, 1,4-dihydroxy-2-naphthoate polyprenyltransferase (COG1575; EC 2.5.1.74): J8J02_RS03730 (WP_209818828.1, 325 aa)
- MqnA, Chorismate dehydratase (COG1427; EC 4.2.1.151): J8J02_RS11005 (WP_022657272.1, 283 aa)
- MtnN, Futalosine hydrolase (COG0775; EC 3.2.2.26): J8J02_RS13035 (WP_209818165.1, 253 aa)
- MqnD, 1,4-dihydroxy-6-naphtoate synthase (COG2107; EC 4.1.-.-): J8J02_RS10990 (WP_022657269.1, 281 aa)
Not found in this genome: MenF (COG1169), MenD (COG1165), MenC (COG1441), MenB (COG0447), Add (COG1816)
